Organism: Arabidopsis lyrata
Source: PlantRegMap
Method: promoter motif matches that lie in conserved elements or pass the FunTFBS conservation filter

Targets with a functional binding site (FunTFBS) (70):
318077, 321593, 326692, 333453, 339216, 339498, 349536, 349537, 355384, 470110, 470771, 471708, 472165, 472619, 472929, 473510, 473558, 474912, 476856, 477449, 477828, 477856, 478250, 480767, 480768,
481239, 481272, 481819, 481911, 482282, 483328, 484672, 486227, 487314, 488996, 489268, 490161, 491262, 491447, 491716, 491919, 492421, 493251, 494868, 496608, 890225, 901342, 902768, 903801, 907024,
908725, 910787, 915958, 922210, 922992, 933986, 934108, 934717, 935301, 936403, 937617, 940152, 941557, 941935, 943348, 945121, 945737, 946589, 950295, 951815

Targets with a motif in a conserved element (209):
313386, 313733, 315955, 316232, 316317, 317188, 317360, 319771, 321151, 322350, 322661, 323231, 323916, 323917, 325246, 327396, 327595, 327776, 328109, 328652, 329010, 329070, 329563, 332687, 336171,
341528, 344930, 346169, 348439, 352566, 354732, 355185, 358961, 470256, 470282, 471117, 471118, 471432, 471443, 471812, 472144, 472246, 472644, 472931, 472944, 472987, 473609, 473816, 474180, 474427,
474695, 475192, 475340, 475434, 475557, 475609, 475676, 476353, 476537, 476564, 476615, 477017, 477046, 477206, 477207, 477332, 477546, 478175, 478259, 478964, 479532, 479695, 479716, 479942, 480614,
480667, 480670, 481188, 481192, 481626, 481690, 481693, 482737, 483291, 483491, 483854, 484193, 484289, 484476, 484619, 484639, 484948, 485045, 485103, 485166, 485583, 486026, 486082, 486142, 486143,
486507, 487008, 487599, 487657, 487877, 488106, 488227, 488543, 488633, 488863, 489265, 489305, 489549, 489834, 490316, 490649, 490819, 490823, 490986, 491508, 491722, 492046, 492418, 492509, 492978,
493077, 493302, 493556, 493564, 493799, 493935, 494417, 494889, 494931, 496056, 496085, 496321, 496468, 497309, 888084, 889972, 890115, 890208, 890380, 892043, 892302, 896317, 897454, 897572, 900966,
900975, 904675, 905222, 905975, 907482, 907863, 911122, 914165, 916352, 916522, 918482, 918948, 919589, 919920, 921218, 921221, 921440, 921640, 923732, 924110, 924591, 924984, 925557, 926124, 926523,
926743, 927573, 929751, 929753, 930044, 930465, 931005, 931098, 931728, 933458, 933679, 933784, 933921, 934384, 934773, 934869, 934930, 935524, 935749, 937942, 938059, 938640, 938779, 940723, 941077,
941859, 943294, 945158, 947602, 947621, 950465, 950749, 950854, 951478

Regulon: 481313 targets
